NAD(+) biosynthesis in Sphaeroforma arctica JP610

Class: Cofactor biosynthesis. Proteins placed by automatic annotation (unreviewed entries).

Sub-pathway: nicotinate D-ribonucleotide from nicotinate
Step 1 of 1: nicotinate phosphoribosyltransferase (EC 6.3.4.21). Genes: SARC_10432 (A0A0L0FK02)
  5-phospho-alpha-D-ribose 1-diphosphate + nicotinate + ATP + H2O = nicotinate beta-D-ribonucleotide + ADP + phosphate + diphosphate [RHEA:36163]

Sub-pathway: quinolinate from L-kynurenine
Step 2 of 3: kynureninase (EC 3.7.1.3). Genes: KYNU (SARC_07149, A0A0L0FWZ9)
  3-hydroxy-L-kynurenine + H2O = 3-hydroxyanthranilate + L-alanine + H(+) [RHEA:25143]
  L-kynurenine + H2O = anthranilate + L-alanine + H(+) [RHEA:16813]
Step 3 of 3: 3-hydroxyanthranilate 3,4-dioxygenase (EC 1.13.11.6). Genes: SARC_06225 (A0A0L0FY18)
  3-hydroxyanthranilate + O2 = (2Z,4Z)-2-amino-3-carboxymuconate 6-semialdehyde [RHEA:17953]

Sub-pathway: nicotinate D-ribonucleotide from quinolinate
Step 1 of 1: nicotinate-nucleotide diphosphorylase (carboxylating) (EC 2.4.2.19). Genes: SARC_04643 (A0A0L0G2M4)
  nicotinate beta-D-ribonucleotide + CO2 + diphosphate = quinolinate + 5-phospho-alpha-D-ribose 1-diphosphate + 2 H(+) [RHEA:12733]

Not placed at a step:
Other members. Genes: SARC_04949 (A0A0L0G3J6)
